Organism: Homo sapiens
Evidence: text mining, prediction, high-throughput screens or automatic expansion of pathway diagrams; not curated as such by hand

Text-mined or predicted regulation:
1. Transcription factors without a cited paper, each regulates transcription of [this gene product]: CEBPA, E2F4, ETS1, FOXA1, GATA2, GATA3, HNF4A, MITF, STAT1, TFAP2C [PAZAR, DoRothEA confidence D]; CTCF [ARACNe-GTEx, PAZAR, DoRothEA confidence D]; ELF1 [ENCODE-proximal]

Target: TRUB1
Identifier: Q8WWH5
Protein name: Pseudouridylate synthase TRUB1